Urea cycle in Bradyrhizobium japonicum USDA 110
Subsystem of AGORA2 Bradyrhizobium japonicum USDA 110, a genome-scale metabolic model of Bradyrhizobium japonicum USDA 110, version 2.01. It holds 8 reactions and 9 genes.

reaction | equation | compartment | EC | gene rule | PMID
ACGS: N-acetylglutamate synthase | Acetyl-CoA + L-glutamate → N-acetyl-L-glutamate(2-) + Coenzyme A + proton | cytosol | 2.3.1.1 | 224911.5.199_19_1.peg or 224911.5.199_19_1.peg or 224911.5.6860_1.peg | -
ACODAr: Acetylornithine deacetylase, reversible | N(2)-acetyl-L-ornithine + Water ⇌ Acetate + Ornithine | cytosol | 3.5.1.14, 3.5.1.16 | 224911.5.1134.peg or 224911.5.4647.peg | -
OCBT: ornithine carbamoyltransferase | Carbamoyl phosphate + Ornithine ⇌ L-citrulline + proton + hydrogenphosphate | cytosol | 2.1.3.3 | 224911.5.1135_21.peg | -
ORNDC: Ornithine Decarboxylase | proton + Ornithine → Carbon dioxide + Putrescine | cytosol | 4.1.1.17 | AAV28_RS12410 | -
SPMS: Spermidine Synthase | S-Adenosylmethioninamine + Putrescine → 5-Methylthioadenosine + proton + Spermidine | cytosol | 2.5.1.16 | AAV28_RS10930 | -
AGPR: N-acetyl-g-glutamyl-phosphate reductase | 2-acetamido-5-oxopentanoate + Nicotinamide adenine dinucleotide phosphate + hydrogenphosphate ⇌ N-acetyl-L-gamma-glutamyl phosphate(3-) + proton + Nicotinamide adenine dinucleotide phosphate - reduced | cytosol | 1.2.1.38 | 224911.5.8336.peg | -
ARGN: Arginase | L-arginine + Water → Ornithine + Urea | cytosol | 3.5.3.1 | rocF | -
G5SADs: L-Glutamate 5-Semialdehyde Dehydratase (Spontaneous) | L-Glutamate 5-semialdehyde → 1-Pyrroline-5-carboxylate + Water + proton | cytosol | - | - | -

Genes: 224911.5.199_19_1.peg, 224911.5.6860_1.peg, 224911.5.1134.peg, 224911.5.4647.peg, 224911.5.8336.peg, rocF, 224911.5.1135_21.peg, AAV28_RS12410, AAV28_RS10930